GMP biosynthesis in Pseudolysinimonas yzui

Class: Purine metabolism. Proteins placed by automatic annotation (unreviewed entries).

Sub-pathway: GMP from XMP (L-Gln route)
Step 1 of 1: GMP synthase (glutamine-hydrolyzing) (EC 6.3.5.2). Genes: guaA (GCM10011600_21600, A0A8J3M285)
  XMP + L-glutamine + ATP + H2O = GMP + L-glutamate + AMP + diphosphate + 2 H(+) [RHEA:11680]
